Organism: Pseudoxanthomonas suwonensis. Proteins placed by automatic annotation (unreviewed entries).

Sub-pathway: L-homocysteine from S-adenosyl-L-homocysteine
Step 1 of 1: adenosylhomocysteinase (EC 3.13.2.1). Genes: ahcY (WQ53_04665, A0A0E3UMA7)
  S-adenosyl-L-homocysteine + H2O = L-homocysteine + adenosine [RHEA:21708]

Pathway: L-homocysteine biosynthesis (amino-acid biosynthesis) in Pseudoxanthomonas suwonensis.
